Pathway: Ribosome - Butyricimonas faecihominis
KEGG pathway bfh03010
Organism: Butyricimonas faecihominis (Prokaryotes > Bacteria > Bacteroidota > Butyricimonas)
The steps and any description are KEGG's general ones. This genome's genes are matched to them by orthology.
Class: Genetic Information Processing > Translation

Genes:
F1611_09535: 16S ribosomal RNA [K01977]
F1611_11055: 16S ribosomal RNA [K01977]
F1611_11750: 16S ribosomal RNA [K01977]
F1611_13440: 16S ribosomal RNA [K01977]
F1611_19065: 16S ribosomal RNA [K01977]
F1611_09530: 23S ribosomal RNA [K01980]
F1611_11040: 23S ribosomal RNA [K01980]
F1611_11745: 23S ribosomal RNA [K01980]
F1611_13435: 23S ribosomal RNA [K01980]
F1611_19080: 23S ribosomal RNA [K01980]
rrf (F1611_09525): 5S ribosomal RNA [K01985]
rrf (F1611_11035): 5S ribosomal RNA [K01985]
rrf (F1611_11740): 5S ribosomal RNA [K01985]
rrf (F1611_13430): 5S ribosomal RNA [K01985]
rrf (F1611_19085): 5S ribosomal RNA [K01985]
F1611_07185: 30S ribosomal protein S1 [K02945]
rpsB (F1611_16035): 30S ribosomal protein S2 [K02967]
rpsC (F1611_14390): 30S ribosomal protein S3 [K02982]
rpsD (F1611_14290): 30S ribosomal protein S4 [K02986]
F1611_14335: 30S ribosomal protein S5 [K02988]
F1611_06705: 30S ribosomal protein S6 [K02990]
rpsG (F1611_14435): 30S ribosomal protein S7 [K02992]
rpsH (F1611_14350): 30S ribosomal protein S8 [K02994]
rpsI (F1611_16030): 30S ribosomal protein S9 [K02996]
rpsJ (F1611_14425): 30S ribosomal protein S10 [K02946]
rpsK (F1611_14295): 30S ribosomal protein S11 [K02948]
F1611_14440: 30S ribosomal protein S12 [K02950]
rpsM (F1611_14300): 30S ribosomal protein S13 [K02952]
rpsN (F1611_14355): 30S ribosomal protein S14 [K02954]
rpsO (F1611_02830): 30S ribosomal protein S15 [K02956]
F1611_14710: 30S ribosomal protein S16 [K02959]
rpsQ (F1611_14375): 30S ribosomal protein S17 [K02961]
rpsR (F1611_06700): 30S ribosomal protein S18 [K02963]
rpsS (F1611_14400): 30S ribosomal protein S19 [K02965]
F1611_14235: 30S ribosomal protein S20 [K02968]
F1611_19895: 30S ribosomal protein S21 [K02970]
F1611_19935: 50S ribosomal protein L1 [K02863]
rplB (F1611_14405): 50S ribosomal protein L2 [K02886]
F1611_14420: 50S ribosomal protein L3 [K02906]
rplD (F1611_14415): 50S ribosomal protein L4 [K02926]
rplE (F1611_14360): 50S ribosomal protein L5 [K02931]
F1611_14345: 50S ribosomal protein L6 [K02933]
F1611_06695: 50S ribosomal protein L9 [K02939]
F1611_19940: 50S ribosomal protein L10 [K02864]
rplK (F1611_19930): 50S ribosomal protein L11 [K02867]
F1611_19945: 50S ribosomal protein L7/L12 [K02935]
rplM (F1611_16025): 50S ribosomal protein L13 [K02871]
rplN (F1611_14370): 50S ribosomal protein L14 [K02874]
F1611_14325: 50S ribosomal protein L15 [K02876]
rplP (F1611_14385): 50S ribosomal protein L16 [K02878]
F1611_14280: 50S ribosomal protein L17 [K02879]
F1611_14340: 50S ribosomal protein L18 [K02881]
F1611_19845: 50S ribosomal protein L19 [K02884]
rplT (F1611_05260): 50S ribosomal protein L20 [K02887]
rplU (F1611_05320): 50S ribosomal protein L21 [K02888]
F1611_14395: 50S ribosomal protein L22 [K02890]
F1611_14410: 50S ribosomal protein L23 [K02892]
F1611_14365: 50S ribosomal protein L24 [K02895]
F1611_01165: 50S ribosomal protein L25/general stress protein Ctc [K02897]
F1611_05315: 50S ribosomal protein L27 [K02899]
F1611_07730: 50S ribosomal protein L28 [K02902]
F1611_14380: 50S ribosomal protein L29 [K02904]
rpmD (F1611_14330): 50S ribosomal protein L30 [K02907]
F1611_12370: type
F1611_14945: 50S ribosomal protein L32 [K02911]
rpmG (F1611_07725): 50S ribosomal protein L33 [K02913]
F1611_02450: 50S ribosomal protein L34 [K02914]
rpmI (F1611_05255): 50S ribosomal protein L35 [K02916]
F1611_14305: 50S ribosomal protein L36 [K02919]
